heme biosynthesis from uroporphyrinogen-III II (anaerobic)

Organism: Yersinia pestis CO92
Source: YPES214092Cyc 21.5 (computationally predicted pathway/genome database)

Reaction steps:
1. uroporphyrinogen-III + 4 H+ => coproporphyrinogen III + 4 CO2 (EC 4.1.1.37; UROGENDECARBOX-RXN)
   enzyme: uroporphyrinogen decarboxylase, encoded by hemE (YPO3734)
2. 2 S-adenosyl-L-methionine + coproporphyrinogen III => protoporphyrinogen IX + 2 CO2 + 2 L-methionine + 2 5'-deoxyadenosine (EC 1.3.99.22; HEMN-RXN)
   enzyme: coproporphyrinogen III oxidase, encoded by YPO0286, hemN (YPO0021), YPO0946
3. protoporphyrinogen IX + 3 menaquinone => protoporphyrin IX + 3 menaquinol (EC 1.3.5.3; RXN0-6259)
   no enzyme is linked to this step in the database
4. protoporphyrin IX + Fe2+ => protoheme IX + 2 H+ (EC 4.99.1.1; PROTOHEMEFERROCHELAT-RXN)
   enzyme: ferrochelatase, encoded by hemH (YPO3117)

Genes (5): hemE, hutW, hemN, hemW, hemH

Identifier: HEMESYN2-PWY
Pathway class: Heme b Biosynthesis
Part of: superpathway of heme biosynthesis from uroporphyrinogen-III
Linked pathways: uroporphyrinogen-III -> tetrapyrrole biosynthesis I (from glutamate)
Evidence: computational
